Pathway: Pantothenate and CoA biosynthesis - Rhodococcus indonesiensis
KEGG pathway rio00770
Organism: Rhodococcus indonesiensis (Prokaryotes > Bacteria > Actinomycetota > Rhodococcus)
Projected from a reference pathway through KEGG orthologs, so not all of it need apply to this organism.
Only part of this genome's gene assignments is listed here.
Class: Metabolism > Metabolism of cofactors and vitamins

Reactions
- L-Aspartate => beta-Alanine. L-Aspartate <=> beta-Alanine + CO2 (R00489, EC 4.1.1.11). Catalysed by aspartate 1-decarboxylase: panD (ACM26Y_02920).
- (R)-Pantoate + beta-Alanine => Pantothenate. ATP + (R)-Pantoate + beta-Alanine <=> AMP + Diphosphate + Pantothenate (R02473, EC 6.3.2.1). Catalysed by pantoate--beta-alanine ligase: panC (ACM26Y_02915).
- Pantothenate => D-4'-Phosphopantothenate. ATP + Pantothenate <=> ADP + D-4'-Phosphopantothenate (R03018, EC 2.7.1.33). Catalysed by type I pantothenate kinase: coaA (ACM26Y_07025).
- Pyruvate => (S)-2-Acetolactate. (S)-2-Acetolactate + CO2 <=> 2 Pyruvate (R00226, EC 2.2.1.6). Catalysed by acetolactate synthase I/III small subunit: ilvN (ACM26Y_15505).
- Pantetheine => Pantetheine 4'-phosphate. ATP + Pantetheine <=> ADP + Pantetheine 4'-phosphate (R02971, EC 2.7.1.33). Catalysed by type I pantothenate kinase: coaA.
- N-((R)-Pantothenoyl)-L-cysteine => (R)-4'-Phosphopantothenoyl-L-cysteine. ATP + N-((R)-Pantothenoyl)-L-cysteine <=> ADP + (R)-4'-Phosphopantothenoyl-L-cysteine (R04391, EC 2.7.1.33). Catalysed by type I pantothenate kinase: coaA.
